A KEGG organism pathway
Organism: Algoriphagus sp. NBT04N3 (Prokaryotes > Bacteria > Bacteroidota > Algoriphagus)
Genes are placed on KEGG's reference pathway by orthology. The organism may not use every step.

Reactions:
* 4-Methylcatechol => 2-Hydroxy-5-methyl-cis,cis-muconic semialdehyde. 4-Methylcatechol + Oxygen <=> 2-Hydroxy-5-methyl-cis,cis-muconic semialdehyde (R05295, EC 1.13.11.2). Catalysed by catechol 2,3-dioxygenase: GYM62_05270.
* 2,3-Dihydroxytoluene => 2-Hydroxy-6-keto-2,4-heptadienoate. 2,3-Dihydroxytoluene + Oxygen <=> 2-Hydroxy-6-keto-2,4-heptadienoate (R04089, EC 1.13.11.2). Catalysed by catechol 2,3-dioxygenase: GYM62_05270.

Name of this pathway: Xylene degradation - Algoriphagus sp. NBT04N3
KEGG pathway algo00622
Class: Metabolism > Xenobiotics biodegradation and metabolism
